Organism: Cupriavidus gilardii J11. Proteins placed by automatic annotation (unreviewed entries).

Member: 3-hydroxyacyl-CoA dehydrogenase (EC 1.1.1.35). Genes: L602_005000000050 (A0A562B4X1), L602_000300001350 (A0A562BG86)
  a (3S)-3-hydroxyacyl-CoA + NAD(+) = a 3-oxoacyl-CoA + NADH + H(+) [RHEA:22432]

Pathway: fatty acid beta-oxidation (lipid metabolism) in Cupriavidus gilardii J11.
